Pathway: Thiamine metabolism - Chryseobacterium taihuense
KEGG pathway ctai00730
Organism: Chryseobacterium taihuense (Prokaryotes > Bacteria > Bacteroidota > Chryseobacterium)
Projected from a reference pathway through KEGG orthologs, so not all of it need apply to this organism.
Only part of this genome's gene assignments is listed here.
Class: Metabolism > Metabolism of cofactors and vitamins

Reactions:
Thiamin monophosphate => Thiamin diphosphate. ATP + Thiamin monophosphate <=> ADP + Thiamin diphosphate (R00617, EC 2.7.4.16). Catalysed by thiamine-monophosphate kinase: thiL (NCTC12078_02387).
Thiamin monophosphate => Thiamine. Thiamin monophosphate + H2O <=> Thiamine + Orthophosphate (R02135, EC 3.1.3.100). Catalysed by ribosome biogenesis GTPase / thiamine phosphate phosphatase: rsgA (NCTC12078_00714).
Thiamine => Thiamin diphosphate. ATP + Thiamine <=> AMP + Thiamin diphosphate (R00619, EC 2.7.6.2). Catalysed by thiamine pyrophosphokinase: thiN (NCTC12078_00063).
Thiamin diphosphate => Thiamin monophosphate. Thiamin diphosphate + H2O <=> Thiamin monophosphate + Orthophosphate (R00615, EC 3.6.1.-). Catalysed by ribosome biogenesis GTPase / thiamine phosphate phosphatase: rsgA.
Thiamin diphosphate => Thiamin triphosphate. Thiamin diphosphate + ADP <=> Thiamin triphosphate + AMP (R11319, EC 2.7.4.3). Catalysed by adenylate kinase: adk (NCTC12078_00109).
[Enzyme]-cysteine + L-Cysteine => [Enzyme]-S-sulfanylcysteine. [Enzyme]-cysteine + L-Cysteine <=> [Enzyme]-S-sulfanylcysteine + L-Alanine (R07460, EC 2.8.1.7). Catalysed by cysteine desulfurase: iscS (NCTC12078_02986).
